EMBL GEMs Tessaracoccus oleiagri CGMCC 1 9159: Exchange and demand reactions
Organism: Tessaracoccus oleiagri CGMCC 1 9159
147 reactions.

Boundary reactions, extracellular space, both ways: (S)-Propane-1,2-diol; D-Glucose; H2O; 2',3'-Cyclic AMP; 2',3'-Cyclic CMP; 2',3'-Cyclic GMP; 2',3'-Cyclic UMP; H+; 3'-AMP; 3'-cmp; 3'-GMP; 3'-UMP; L-Alanine; Chloride; Dextrin; Starch; L-Arabinose; Acetoacetate; Acetaldehyde; N-Acetyl-D-glucosamine; Acetate; Choline; N-Acetyl-D-mannosamine; Phosphate; Adenosine; Ammonium; Adenine; D-Alanyl-D-alanine; D-Alanine; L-Glutamine; Glycine; L-Arginine; Allantoin; Cys-Gly; Maltose; D Arabinose; Fe3+; Arbutin; L-Lysine; Ornithine; L-Aspartate; Arsenite; Arsenate; Potassium; L-Proline; Beta-Alanine; Cellobiose; Methanol; Alpha Methyl D glucoside; Beta Methylglucoside; Butyrate (n-C4:0); Calcium; Catechol; Choline sulfate; N,N'-diacetylchitobiose; Citrate; Magnesium; Mn2+; Co2+; Zinc; Succinate; Formate; CO2; Cytosine; Cu2+; O2; L-Glutamate; Cytidine; Diacetyl; Decanoate (n-C10:0); Dodecanoate (n-C12:0); 2-Dehydro-3-deoxy-D-gluconate; D-Lactate; Deoxyribose; D-Serine; Outer Membrane Cytochrome c type oxidized (low potential); Outer Membrane Cytochrome c type reduced 1(low potential); D-Galacturonate; Hexadecenoate (n-C16:1); Ethanolamine; Fe2+; Enterochelin; Fe-enterobactin; L-Fucose; D-Galactose; L-Galactonate; D-Galactonate; Reduced glutathione; D Gluconate; D-Glucuronate; Beta-1,3/1,4-glucan (Barley, n=6, Glc beta1->3,4 Glc); Beta-1,3/1,4-glucan (Barley, n=4, Glc beta1->3,4 Glc); Glycerol 3-phosphate; Glycine betaine; Glycolate; Guanosine; Guanine; Hydrogen sulfide; Protoheme; L-Histidine; 4-Hydroxyphenylacetate; Hydroquinone; Hypoxanthine; Hexanoate (n-C6:0); Indole 3 acetaldehyde; Lactose; L-Lactate; Laminaribiose; Maltoheptaose; D-Mannose 1-phosphate; Mannotetraose; Melibiose; L-Methionine; Molybdate; Undecaprenyl-diphospho-N-acetylmuramoyl-(N-acetylglucosamine)-L-ala-D-glu-meso-2,6-diaminopimeloyl-D-ala-D-ala; Nitrous oxide; Nicotinamide; Nitrite; UMP; Nitrate; Nitric oxide; Uridine; Undecaprenyl diphosphate galactose-rhamnose-mannose-abequose-acetyl; Octanoate (n-C8:0); Phthiocerol dimycocerosate A (Mtb); (R)-Pantothenate; L-Prolinylglycine; Putrescine; Sulfate; Raffinose; Ribitol; Spermidine; D-Ribose; L-Rhamnose; Salmochelin-S4-Fe-III; Salmochelin-S4; D-Sorbitol; D-tartrate; Thiamin; Thiosulfate; Tetradecenoate (n-C14:1); Uracil; Vanillate; Xylotriose; Xylobiose.
Boundary reactions, cytosol, leaves the system: Bis-molybdopterin guanine dinucleotide; Siroheme.